PH01000019G1890 targets (part 2 of 3)
Phyllostachys heterocycla, PlantRegMap

Method: promoter scan with the factor's binding motif, no further support

Genes with the motif in their promoter, continued:
PH01000428G0140, PH01000428G0370, PH01000428G0870, PH01000429G0070, PH01000429G0330, PH01000430G0350, PH01000430G0420, PH01000430G0720, PH01000431G0330, PH01000431G0650, PH01000432G0200, PH01000432G0520, PH01000432G0740, PH01000433G0070, PH01000433G0550, PH01000433G0930, PH01000435G0830, PH01000435G0990, PH01000435G1020, PH01000436G0290, PH01000436G0460, PH01000437G0630, PH01000437G0910, PH01000437G0930, PH01000438G0400,
PH01000438G0410, PH01000438G0440, PH01000438G0510, PH01000438G0830, PH01000439G0020, PH01000439G0570, PH01000439G0610, PH01000439G0650, PH01000439G0830, PH01000440G0570, PH01000440G1000, PH01000441G0430, PH01000441G0550, PH01000443G0160, PH01000443G0530, PH01000444G0350, PH01000444G0380, PH01000444G0400, PH01000444G0440, PH01000444G0710, PH01000445G0310, PH01000445G0400, PH01000445G0610, PH01000445G0700, PH01000445G0850,
PH01000447G0290, PH01000447G0520, PH01000448G0100, PH01000448G0180, PH01000448G0200, PH01000448G0420, PH01000448G0580, PH01000448G0740, PH01000450G0290, PH01000451G0190, PH01000451G0380, PH01000451G0650, PH01000456G0070, PH01000456G0500, PH01000457G0280, PH01000457G0550, PH01000458G0390, PH01000458G0420, PH01000458G0770, PH01000459G0550, PH01000459G0730, PH01000460G0550, PH01000461G0040, PH01000461G0090, PH01000461G0290,
PH01000461G0780, PH01000462G0070, PH01000462G0390, PH01000462G0690, PH01000464G0270, PH01000464G0470, PH01000465G0030, PH01000465G0090, PH01000465G0150, PH01000465G0660, PH01000466G0980, PH01000467G0160, PH01000467G0890, PH01000468G0490, PH01000468G1050, PH01000471G0100, PH01000472G0410, PH01000473G0390, PH01000474G0310, PH01000474G0510, PH01000474G0570, PH01000474G0590, PH01000475G0100, PH01000475G0360, PH01000476G0060,
PH01000477G0530, PH01000477G0740, PH01000478G0060, PH01000478G0880, PH01000478G1050, PH01000481G0070, PH01000482G0850, PH01000483G0380, PH01000484G0080, PH01000484G0350, PH01000484G0650, PH01000486G0650, PH01000489G0200, PH01000489G0260, PH01000489G0400, PH01000490G0370, PH01000490G0700, PH01000491G0110, PH01000491G0460, PH01000492G0110, PH01000493G0070, PH01000494G0860, PH01000495G0210, PH01000495G0260, PH01000495G0780,
PH01000496G0250, PH01000496G0330, PH01000496G0690, PH01000496G0710, PH01000496G0830, PH01000496G0950, PH01000497G0250, PH01000497G0880, PH01000499G0210, PH01000500G0090, PH01000500G0160, PH01000500G0550, PH01000501G0660, PH01000502G0110, PH01000502G0120, PH01000502G0390, PH01000502G0840, PH01000503G0270, PH01000503G0310, PH01000503G0730, PH01000503G0870, PH01000505G0440, PH01000505G1060, PH01000506G0090, PH01000506G0240,
PH01000507G0180, PH01000507G0250, PH01000507G0790, PH01000507G0850, PH01000507G1050, PH01000509G0780, PH01000509G0860, PH01000509G0960, PH01000510G0060, PH01000510G0070, PH01000510G0170, PH01000510G0680, PH01000510G0760, PH01000511G0080, PH01000511G0150, PH01000511G0210, PH01000511G0330, PH01000511G0420, PH01000511G0680, PH01000511G0710, PH01000511G0750, PH01000511G0790, PH01000511G0920, PH01000512G0460, PH01000513G0120,
PH01000513G0300, PH01000513G0510, PH01000513G0690, PH01000514G0270, PH01000514G0520, PH01000514G0760, PH01000515G0560, PH01000517G0200, PH01000519G0080, PH01000520G0450, PH01000521G0030, PH01000521G0120, PH01000521G0130, PH01000523G0800, PH01000523G0830, PH01000524G0080, PH01000524G0090, PH01000524G0140, PH01000524G0490, PH01000524G0570, PH01000525G0560, PH01000525G0570, PH01000526G0260, PH01000527G0020, PH01000527G0070,
PH01000527G0930, PH01000529G0260, PH01000529G0560, PH01000529G0830, PH01000530G0360, PH01000530G0430, PH01000530G0830, PH01000531G0510, PH01000531G0740, PH01000531G0900, PH01000531G1010, PH01000532G0330, PH01000532G0440, PH01000532G0950, PH01000533G0780, PH01000534G0070, PH01000534G0410, PH01000535G0090, PH01000535G0180, PH01000535G0260, PH01000535G0290, PH01000535G0510, PH01000535G0700, PH01000536G0430, PH01000537G0430,
PH01000537G0750, PH01000537G0800, PH01000538G0250, PH01000538G0870, PH01000538G0890, PH01000540G0640, PH01000541G0730, PH01000541G0800, PH01000542G0140, PH01000542G0540, PH01000543G0180, PH01000543G0910, PH01000544G0840, PH01000547G0650, PH01000548G0170, PH01000548G0610, PH01000548G0650, PH01000549G0480, PH01000549G0590, PH01000551G0790, PH01000551G0800, PH01000551G0810, PH01000552G0510, PH01000553G0030, PH01000553G0160,
PH01000553G0300, PH01000554G0460, PH01000555G0490, PH01000556G0040, PH01000556G0330, PH01000556G0420, PH01000556G0440, PH01000556G0460, PH01000556G0550, PH01000557G0680, PH01000558G0410, PH01000559G0940, PH01000560G0630, PH01000560G0860, PH01000561G0620, PH01000562G0200, PH01000562G0230, PH01000562G0630, PH01000562G0860, PH01000565G0150, PH01000565G0290, PH01000565G0360, PH01000565G0570, PH01000565G0660, PH01000566G0290,
PH01000566G0340, PH01000567G0300, PH01000567G0450, PH01000568G0330, PH01000569G0510, PH01000569G0690, PH01000570G0170, PH01000570G0180, PH01000570G0210, PH01000570G0480, PH01000570G0850, PH01000572G0370, PH01000573G0670, PH01000574G0030, PH01000574G0290, PH01000575G0180, PH01000578G0050, PH01000579G0100, PH01000581G0290, PH01000581G0310, PH01000581G0390, PH01000581G0530, PH01000581G0690, PH01000581G0840, PH01000581G0860,
PH01000583G0590, PH01000584G0340, PH01000584G0810, PH01000585G0220, PH01000585G0690, PH01000585G0710, PH01000585G0750, PH01000587G0330, PH01000588G0480, PH01000588G0680, PH01000589G0300, PH01000589G0720, PH01000589G0780, PH01000589G0920, PH01000591G0880, PH01000593G0610, PH01000593G0720, PH01000594G0730, PH01000595G0290, PH01000595G0520, PH01000596G0230, PH01000597G0350, PH01000597G0720, PH01000598G0290, PH01000598G0710,
PH01000599G0060, PH01000599G0790, PH01000600G0300, PH01000600G0380, PH01000601G0610, PH01000602G0260, PH01000602G0300, PH01000603G0830, PH01000603G0840, PH01000604G0230, PH01000604G0280, PH01000604G0700, PH01000605G0330, PH01000605G0550, PH01000605G0690, PH01000606G0130, PH01000606G0260, PH01000606G0430, PH01000607G0130, PH01000607G0360, PH01000607G0640, PH01000607G0650, PH01000608G0290, PH01000608G0430, PH01000609G0060,
PH01000609G0290, PH01000610G0280, PH01000611G0520, PH01000612G0220, PH01000612G0270, PH01000612G0280, PH01000613G0520, PH01000614G0160, PH01000614G0220, PH01000614G0250, PH01000616G0290, PH01000617G0250, PH01000617G0440, PH01000617G0920, PH01000618G0370, PH01000618G0550, PH01000619G0080, PH01000619G0280, PH01000619G0900, PH01000620G0190, PH01000621G0080, PH01000621G0310, PH01000621G0910, PH01000622G0370, PH01000622G0380,
PH01000622G0470, PH01000622G0600, PH01000622G0630, PH01000622G0720, PH01000623G0490, PH01000623G0610, PH01000623G0620, PH01000623G0800, PH01000624G0340, PH01000625G0510, PH01000625G0660, PH01000626G0180, PH01000626G0750, PH01000627G0650, PH01000628G0660, PH01000628G0780, PH01000629G0150, PH01000629G0230, PH01000629G0580, PH01000630G0120, PH01000630G0170, PH01000630G0420, PH01000630G0440, PH01000630G0530, PH01000631G0590,
PH01000632G0250, PH01000632G0280, PH01000632G0450, PH01000633G0730, PH01000634G0360, PH01000634G0630, PH01000634G0650, PH01000636G0110, PH01000637G0080, PH01000637G0300, PH01000637G0320, PH01000638G0270, PH01000638G0340, PH01000639G0580, PH01000639G0680, PH01000641G0240, PH01000641G0480, PH01000641G0630, PH01000641G0820, PH01000642G0240, PH01000642G0470, PH01000642G0510, PH01000642G0530, PH01000642G0700, PH01000642G0730,
PH01000642G0890, PH01000644G0030, PH01000644G0560, PH01000644G0700, PH01000645G0010, PH01000645G0040, PH01000645G0400, PH01000646G0010, PH01000646G0640, PH01000647G0370, PH01000648G0210, PH01000650G0460, PH01000652G0130, PH01000652G0510, PH01000652G0570, PH01000652G0840, PH01000653G0020, PH01000653G0680, PH01000653G0880, PH01000654G0050, PH01000654G0080, PH01000656G0090, PH01000656G0670, PH01000657G0130, PH01000659G0110,
PH01000660G0670, PH01000661G0030, PH01000661G0750, PH01000662G0460, PH01000662G0640, PH01000663G0330, PH01000663G0370, PH01000664G0290, PH01000664G0320, PH01000665G0180, PH01000665G0570, PH01000666G0660, PH01000666G0920, PH01000668G0390, PH01000669G0040, PH01000669G0160, PH01000670G0070, PH01000670G0130, PH01000670G0190, PH01000672G0020, PH01000672G0410, PH01000672G0740, PH01000673G0230, PH01000673G0710, PH01000675G0560,
PH01000676G0500, PH01000677G0430, PH01000678G0460, PH01000679G0160, PH01000679G0760, PH01000680G0160, PH01000680G0400, PH01000680G0620, PH01000680G0650, PH01000680G0690, PH01000680G0730, PH01000681G0040, PH01000681G0300, PH01000681G0330, PH01000683G0620, PH01000683G0630, PH01000685G0710, PH01000685G0780, PH01000686G0340, PH01000687G0210, PH01000687G0230, PH01000687G0760, PH01000691G0810, PH01000693G0360, PH01000693G0620,
PH01000694G0760, PH01000697G0530, PH01000697G0800, PH01000698G0140, PH01000699G0280, PH01000700G0350, PH01000700G0690, PH01000701G0250, PH01000701G0320, PH01000701G0500, PH01000701G0650, PH01000703G0260, PH01000703G0370, PH01000703G0500, PH01000703G0630, PH01000704G0450, PH01000705G0320, PH01000705G0540, PH01000705G0580, PH01000705G0720, PH01000705G0730, PH01000706G0030, PH01000706G0240, PH01000706G0380, PH01000707G0050,
PH01000707G0300, PH01000707G0390, PH01000707G0410, PH01000707G0500, PH01000708G0620, PH01000708G0760, PH01000710G0100, PH01000710G0110, PH01000710G0710, PH01000711G0270, PH01000713G0320, PH01000713G0560, PH01000714G0630, PH01000716G0020, PH01000716G0080, PH01000716G0270, PH01000716G0380, PH01000717G0030, PH01000718G0100, PH01000718G0320, PH01000718G0330, PH01000719G0160, PH01000720G0310, PH01000720G0670, PH01000721G0150,
PH01000722G0020, PH01000722G0520, PH01000723G0030, PH01000723G0170, PH01000724G0300, PH01000724G0520, PH01000724G0640, PH01000725G0030, PH01000725G0260, PH01000725G0500, PH01000726G0350, PH01000727G0010, PH01000728G0010, PH01000728G0150, PH01000729G0280, PH01000729G0350, PH01000731G0060, PH01000732G0580, PH01000732G0650, PH01000732G0750, PH01000733G0060, PH01000733G0330, PH01000733G0620, PH01000733G0760, PH01000734G0590,
PH01000734G0710, PH01000736G0120, PH01000736G0260, PH01000736G0660, PH01000737G0530, PH01000737G0540, PH01000738G0120, PH01000739G0170, PH01000739G0530, PH01000740G0570, PH01000741G0210, PH01000742G0600, PH01000743G0090, PH01000743G0100, PH01000743G0550, PH01000743G0670, PH01000744G0670, PH01000747G0500, PH01000747G0600, PH01000748G0060, PH01000748G0700, PH01000749G0610, PH01000750G0220, PH01000750G0770, PH01000751G0100,
PH01000751G0380, PH01000751G0750, PH01000753G0340, PH01000754G0020, PH01000754G0710, PH01000755G0580, PH01000756G0290, PH01000756G0450, PH01000757G0560, PH01000758G0100, PH01000759G0160, PH01000759G0180, PH01000761G0460, PH01000761G0580, PH01000762G0290, PH01000763G0250, PH01000764G0650, PH01000765G0580, PH01000767G0130, PH01000767G0400, PH01000767G0590, PH01000769G0690, PH01000770G0030, PH01000770G0620, PH01000770G0720,
PH01000772G0320, PH01000772G0330, PH01000774G0080, PH01000774G0330, PH01000775G0130, PH01000775G0260, PH01000775G0560, PH01000775G0600, PH01000776G0230, PH01000777G0470, PH01000778G0010, PH01000778G0220, PH01000778G0480, PH01000778G0770, PH01000779G0210, PH01000779G0540, PH01000780G0630, PH01000781G0820, PH01000782G0550, PH01000782G0570, PH01000783G0270, PH01000783G0330, PH01000783G0380, PH01000783G0510, PH01000784G0510,
PH01000784G0520, PH01000784G0830, PH01000786G0530, PH01000787G0750, PH01000787G0760, PH01000788G0270, PH01000788G0540, PH01000788G0590, PH01000789G0320, PH01000789G0730, PH01000791G0180, PH01000791G0370, PH01000794G0540, PH01000795G0130, PH01000795G0710, PH01000797G0030, PH01000797G0560, PH01000797G0690, PH01000799G0140, PH01000799G0530, PH01000800G0350, PH01000801G0160, PH01000802G0150, PH01000803G0110, PH01000803G0410,
PH01000803G0440, PH01000804G0230, PH01000804G0400, PH01000804G0570, PH01000805G0480, PH01000809G0020, PH01000809G0200, PH01000810G0130, PH01000810G0380, PH01000810G0580, PH01000810G0780, PH01000810G0850, PH01000811G0090, PH01000811G0300, PH01000811G0680, PH01000812G0040, PH01000812G0410, PH01000814G0120, PH01000814G0210, PH01000814G0570, PH01000815G0230, PH01000815G0250, PH01000816G0100, PH01000816G0420, PH01000817G0300,
PH01000817G0400, PH01000817G0540, PH01000818G0190, PH01000818G0220, PH01000818G0250, PH01000818G0300, PH01000818G0750, PH01000819G0300, PH01000819G0370, PH01000819G0640, PH01000820G0220, PH01000822G0110, PH01000822G0290, PH01000823G0710, PH01000824G0500, PH01000824G0700, PH01000825G0150, PH01000825G0330, PH01000825G0380, PH01000826G0170, PH01000826G0750, PH01000828G0130, PH01000828G0140, PH01000828G0160, PH01000828G0220,
PH01000828G0490, PH01000829G0240, PH01000829G0360, PH01000830G0420, PH01000831G0330, PH01000832G0430, PH01000833G0540, PH01000834G0790, PH01000835G0580, PH01000836G0270, PH01000836G0340, PH01000836G0520, PH01000836G0530, PH01000836G0590, PH01000836G0660, PH01000836G0720, PH01000838G0090, PH01000840G0130, PH01000840G0550, PH01000841G0210, PH01000841G0520, PH01000841G0610, PH01000841G0690, PH01000842G0310, PH01000844G0440,
PH01000845G0230, PH01000845G0400, PH01000845G0490, PH01000846G0470, PH01000848G0240, PH01000848G0250, PH01000852G0030, PH01000852G0280, PH01000852G0750, PH01000853G0120, PH01000853G0250, PH01000853G0290, PH01000853G0340, PH01000854G0620, PH01000855G0230, PH01000855G0420, PH01000855G0460, PH01000856G0300, PH01000856G0550, PH01000857G0500, PH01000857G0570, PH01000860G0590, PH01000861G0140, PH01000861G0310, PH01000866G0040,
PH01000866G0120, PH01000867G0210, PH01000868G0480, PH01000871G0120, PH01000872G0050, PH01000872G0090, PH01000873G0200, PH01000874G0220, PH01000875G0300, PH01000875G0690, PH01000877G0110, PH01000877G0240, PH01000877G0280, PH01000878G0400, PH01000880G0120, PH01000882G0090, PH01000882G0420, PH01000883G0620, PH01000884G0270, PH01000885G0070, PH01000885G0520, PH01000886G0020, PH01000886G0120, PH01000887G0040, PH01000888G0570,
PH01000889G0090, PH01000890G0360, PH01000890G0530, PH01000890G0760, PH01000890G0770, PH01000893G0280, PH01000893G0390, PH01000894G0140, PH01000894G0310, PH01000894G0550, PH01000895G0110, PH01000895G0570, PH01000896G0440, PH01000897G0190, PH01000898G0190, PH01000899G0040, PH01000899G0140, PH01000899G0560, PH01000900G0580, PH01000900G0690, PH01000901G0430, PH01000901G0570, PH01000903G0470, PH01000904G0660, PH01000905G0290,
PH01000905G0570, PH01000906G0290, PH01000907G0490, PH01000908G0430, PH01000908G0460, PH01000909G0210, PH01000910G0320, PH01000910G0650, PH01000910G0680, PH01000911G0360, PH01000913G0440, PH01000915G0040, PH01000915G0190, PH01000915G0770, PH01000916G0030, PH01000916G0360, PH01000917G0220, PH01000917G0270, PH01000917G0370, PH01000918G0060, PH01000918G0760, PH01000919G0360, PH01000920G0540, PH01000921G0110, PH01000924G0710,
PH01000925G0530, PH01000926G0100, PH01000926G0660, PH01000927G0530, PH01000928G0560, PH01000931G0460, PH01000931G0470, PH01000931G0590, PH01000932G0110, PH01000932G0250, PH01000933G0030, PH01000933G0250, PH01000933G0340, PH01000933G0360, PH01000933G0440, PH01000935G0040, PH01000935G0190, PH01000935G0680, PH01000935G0770, PH01000936G0260, PH01000936G0480, PH01000938G0140, PH01000938G0160, PH01000938G0330, PH01000939G0230,
PH01000940G0480, PH01000941G0590, PH01000942G0010, PH01000942G0030, PH01000943G0140, PH01000943G0430, PH01000943G0520, PH01000944G0100, PH01000944G0250, PH01000947G0360, PH01000948G0300, PH01000948G0420, PH01000948G0640, PH01000949G0300, PH01000949G0510, PH01000949G0540, PH01000953G0090, PH01000953G0360, PH01000955G0430, PH01000955G0520, PH01000957G0060, PH01000957G0440, PH01000957G0600, PH01000957G0670, PH01000958G0030,
PH01000958G0710, PH01000959G0630, PH01000960G0260, PH01000960G0320, PH01000960G0340, PH01000966G0060, PH01000966G0270, PH01000966G0400, PH01000966G0420, PH01000968G0050, PH01000968G0200, PH01000968G0370, PH01000969G0230, PH01000969G0340, PH01000969G0350, PH01000970G0090, PH01000970G0100, PH01000970G0620, PH01000971G0600, PH01000972G0290, PH01000972G0320, PH01000973G0210, PH01000973G0500, PH01000974G0140, PH01000974G0460,
PH01000974G0510, PH01000974G0590, PH01000974G0600, PH01000975G0030, PH01000978G0270, PH01000978G0280, PH01000978G0590, PH01000980G0220, PH01000980G0300, PH01000980G0520, PH01000980G0570, PH01000982G0590, PH01000983G0230, PH01000983G0280, PH01000985G0330, PH01000985G0370, PH01000986G0070, PH01000986G0460, PH01000988G0370, PH01000993G0320, PH01000995G0050, PH01000995G0220, PH01000995G0530, PH01000995G0600, PH01000997G0160,
PH01001000G0290, PH01001000G0430, PH01001001G0100, PH01001001G0500, PH01001002G0150, PH01001004G0410, PH01001005G0400, PH01001005G0670, PH01001005G0700, PH01001006G0380, PH01001006G0420, PH01001006G0590, PH01001007G0480, PH01001009G0140, PH01001009G0700, PH01001010G0080, PH01001010G0270, PH01001011G0070, PH01001011G0160, PH01001011G0550, PH01001012G0050, PH01001013G0090, PH01001015G0330, PH01001016G0020, PH01001016G0360,
PH01001018G0350, PH01001020G0340, PH01001023G0120, PH01001024G0090, PH01001024G0220, PH01001024G0420, PH01001027G0050, PH01001028G0030, PH01001028G0610, PH01001030G0220, PH01001030G0530, PH01001031G0140, PH01001031G0310, PH01001031G0350, PH01001032G0100, PH01001032G0370, PH01001033G0070, PH01001034G0230, PH01001035G0360, PH01001035G0550, PH01001036G0550, PH01001036G0570, PH01001037G0100, PH01001037G0390, PH01001037G0570,
PH01001037G0580, PH01001038G0400, PH01001038G0480, PH01001039G0170, PH01001041G0230, PH01001042G0380, PH01001044G0070, PH01001046G0310, PH01001047G0100, PH01001047G0120, PH01001048G0050, PH01001048G0330, PH01001050G0360, PH01001051G0380, PH01001052G0300, PH01001052G0350, PH01001053G0050, PH01001053G0240, PH01001055G0450, PH01001055G0530, PH01001055G0590, PH01001056G0180, PH01001056G0300, PH01001056G0690, PH01001057G0020,
PH01001057G0460, PH01001057G0590, PH01001058G0350, PH01001058G0510, PH01001058G0540, PH01001060G0120, PH01001060G0220, PH01001060G0310, PH01001063G0380, PH01001064G0110, PH01001064G0600, PH01001065G0460, PH01001067G0210, PH01001070G0010, PH01001071G0280, PH01001071G0570, PH01001074G0340, PH01001074G0390, PH01001074G0410, PH01001075G0120, PH01001075G0130, PH01001075G0390, PH01001075G0590, PH01001078G0250, PH01001078G0280,
PH01001080G0230, PH01001080G0410, PH01001082G0250, PH01001083G0050, PH01001083G0060, PH01001084G0440, PH01001086G0140, PH01001086G0240, PH01001088G0460, PH01001090G0020, PH01001090G0060, PH01001090G0120, PH01001090G0620, PH01001091G0100, PH01001091G0310, PH01001092G0350, PH01001094G0220, PH01001095G0280, PH01001095G0400, PH01001098G0250, PH01001098G0300, PH01001099G0230, PH01001099G0510, PH01001100G0140, PH01001101G0160,
PH01001101G0300, PH01001102G0470, PH01001103G0520, PH01001104G0260, PH01001104G0450, PH01001104G0540, PH01001105G0180, PH01001107G0490, PH01001108G0310, PH01001108G0360, PH01001108G0520, PH01001109G0280, PH01001109G0400, PH01001110G0200, PH01001110G0400, PH01001111G0030, PH01001111G0310, PH01001112G0050, PH01001112G0510, PH01001112G0650, PH01001113G0110, PH01001113G0130, PH01001113G0470, PH01001114G0100, PH01001115G0640,
PH01001115G0650, PH01001116G0330, PH01001117G0020, PH01001117G0090, PH01001117G0110, PH01001117G0120, PH01001117G0180, PH01001117G0210, PH01001117G0580, PH01001118G0420, PH01001119G0500, PH01001120G0120, PH01001120G0450, PH01001120G0600, PH01001122G0490, PH01001123G0500, PH01001126G0450, PH01001129G0380, PH01001131G0150, PH01001131G0400, PH01001132G0360, PH01001134G0230, PH01001135G0160, PH01001135G0280, PH01001137G0460,
PH01001138G0210, PH01001139G0290, PH01001141G0100, PH01001141G0170, PH01001141G0430, PH01001142G0170, PH01001142G0200, PH01001142G0610, PH01001143G0250, PH01001143G0430, PH01001143G0650, PH01001144G0050, PH01001144G0090, PH01001146G0100, PH01001146G0220, PH01001146G0230, PH01001149G0270, PH01001151G0280, PH01001152G0320, PH01001152G0430, PH01001153G0050, PH01001153G0140, PH01001154G0060, PH01001155G0110, PH01001155G0480,
PH01001155G0540, PH01001156G0240, PH01001156G0490, PH01001159G0360, PH01001160G0560, PH01001163G0160, PH01001163G0190, PH01001163G0450, PH01001164G0630, PH01001165G0440, PH01001166G0090, PH01001166G0340, PH01001167G0360, PH01001168G0540, PH01001169G0230, PH01001169G0490, PH01001169G0510, PH01001170G0040, PH01001170G0300, PH01001170G0500, PH01001173G0080, PH01001174G0200, PH01001174G0220, PH01001174G0330, PH01001175G0040,
PH01001175G0460, PH01001177G0450, PH01001177G0570, PH01001180G0530, PH01001181G0020, PH01001182G0180, PH01001182G0490, PH01001183G0280, PH01001183G0400, PH01001183G0420, PH01001184G0170, PH01001184G0410, PH01001184G0450, PH01001186G0060, PH01001186G0080, PH01001186G0550, PH01001187G0110, PH01001188G0130, PH01001189G0320, PH01001191G0050, PH01001191G0150, PH01001191G0450, PH01001191G0550, PH01001194G0330, PH01001195G0020,
PH01001195G0240, PH01001196G0170, PH01001197G0190, PH01001197G0550, PH01001201G0480, PH01001202G0260, PH01001202G0290, PH01001202G0360, PH01001204G0140, PH01001206G0010, PH01001206G0420, PH01001206G0580, PH01001206G0610, PH01001206G0640, PH01001207G0140, PH01001208G0220, PH01001210G0070, PH01001210G0460, PH01001210G0520, PH01001214G0260, PH01001214G0300, PH01001214G0450, PH01001214G0460, PH01001215G0210, PH01001215G0330,
PH01001215G0370, PH01001215G0450, PH01001216G0310, PH01001217G0130, PH01001217G0220, PH01001218G0060, PH01001218G0130, PH01001219G0400, PH01001219G0410, PH01001221G0100, PH01001222G0140, PH01001223G0350, PH01001223G0520, PH01001225G0490, PH01001226G0560, PH01001227G0540, PH01001228G0110, PH01001228G0150, PH01001229G0460, PH01001229G0470, PH01001231G0510, PH01001232G0160, PH01001232G0320, PH01001234G0300, PH01001234G0440,
PH01001235G0120, PH01001235G0160, PH01001235G0180, PH01001235G0230, PH01001236G0480, PH01001237G0010, PH01001239G0290, PH01001239G0490, PH01001239G0650, PH01001243G0540, PH01001248G0370, PH01001249G0310, PH01001249G0330, PH01001250G0050, PH01001250G0480, PH01001250G0550, PH01001251G0240, PH01001258G0050, PH01001258G0100, PH01001258G0470, PH01001259G0160, PH01001259G0190, PH01001259G0270, PH01001259G0450, PH01001260G0210,
PH01001260G0320, PH01001260G0430, PH01001261G0140, PH01001262G0080, PH01001262G0150, PH01001262G0210, PH01001264G0310, PH01001267G0310, PH01001267G0380, PH01001269G0190, PH01001271G0230, PH01001271G0480, PH01001272G0030, PH01001273G0090, PH01001274G0060, PH01001274G0260, PH01001274G0310, PH01001274G0330, PH01001275G0330, PH01001276G0430, PH01001277G0190, PH01001281G0070, PH01001281G0290, PH01001281G0320, PH01001281G0400,
PH01001283G0270, PH01001283G0360, PH01001287G0120, PH01001288G0100, PH01001289G0520, PH01001290G0250, PH01001291G0230, PH01001294G0180, PH01001294G0500, PH01001295G0060, PH01001295G0420, PH01001295G0450, PH01001296G0500, PH01001297G0380, PH01001298G0150, PH01001298G0450, PH01001299G0200, PH01001300G0350, PH01001302G0370, PH01001303G0110, PH01001303G0370, PH01001305G0130, PH01001305G0260, PH01001306G0080, PH01001307G0260,
PH01001307G0310, PH01001308G0140, PH01001309G0230, PH01001311G0450, PH01001311G0510, PH01001315G0260, PH01001317G0230, PH01001319G0320, PH01001319G0510, PH01001321G0350, PH01001326G0210, PH01001326G0330, PH01001327G0090, PH01001327G0480, PH01001328G0600, PH01001331G0040, PH01001332G0120, PH01001333G0190, PH01001333G0220, PH01001333G0360, PH01001336G0290, PH01001337G0460, PH01001338G0010, PH01001338G0140, PH01001339G0170,
PH01001339G0220, PH01001339G0520, PH01001340G0420, PH01001340G0530, PH01001342G0420, PH01001343G0120, PH01001343G0160, PH01001343G0230, PH01001343G0320, PH01001343G0440, PH01001344G0180, PH01001344G0260, PH01001346G0370, PH01001348G0440, PH01001351G0460, PH01001353G0250, PH01001354G0290, PH01001359G0230, PH01001360G0130, PH01001362G0300, PH01001363G0470, PH01001364G0210, PH01001364G0420, PH01001364G0450, PH01001365G0510,
PH01001370G0050, PH01001370G0090, PH01001371G0200, PH01001372G0130, PH01001374G0490, PH01001377G0110, PH01001377G0330, PH01001378G0060, PH01001378G0110, PH01001379G0410, PH01001381G0470, PH01001381G0480, PH01001382G0160, PH01001382G0180, PH01001382G0430, PH01001385G0120, PH01001385G0330, PH01001385G0460, PH01001386G0330, PH01001387G0440, PH01001390G0260, PH01001391G0160, PH01001391G0220, PH01001391G0320, PH01001391G0430,
PH01001391G0440, PH01001392G0010, PH01001392G0200, PH01001393G0410, PH01001396G0290, PH01001397G0220, PH01001398G0280, PH01001398G0290, PH01001398G0360, PH01001400G0020, PH01001400G0040, PH01001401G0340, PH01001405G0180, PH01001405G0460, PH01001406G0160, PH01001406G0500, PH01001409G0080, PH01001410G0220, PH01001412G0280, PH01001415G0110, PH01001416G0180, PH01001417G0030, PH01001417G0470, PH01001424G0190, PH01001425G0020,
PH01001425G0190, PH01001425G0460, PH01001425G0470, PH01001426G0070, PH01001428G0090, PH01001434G0510, PH01001437G0090, PH01001437G0160, PH01001437G0340, PH01001437G0440, PH01001439G0140, PH01001440G0250, PH01001440G0350, PH01001441G0480, PH01001441G0500, PH01001442G0110, PH01001444G0090, PH01001444G0350, PH01001445G0110, PH01001445G0350, PH01001446G0210, PH01001447G0250, PH01001447G0440, PH01001448G0160, PH01001450G0190,
PH01001450G0410, PH01001451G0450, PH01001452G0130, PH01001453G0310, PH01001453G0320, PH01001454G0380, PH01001455G0050, PH01001457G0160, PH01001458G0010, PH01001458G0130, PH01001461G0130, PH01001461G0500, PH01001462G0210, PH01001462G0220, PH01001465G0060, PH01001467G0360, PH01001467G0430, PH01001468G0080, PH01001469G0480, PH01001470G0060, PH01001470G0100, PH01001472G0200, PH01001473G0140, PH01001475G0470, PH01001478G0020,
PH01001478G0330, PH01001478G0490, PH01001481G0030, PH01001483G0050, PH01001484G0280, PH01001485G0310, PH01001487G0280, PH01001487G0410, PH01001488G0320, PH01001489G0300, PH01001491G0060, PH01001491G0200, PH01001492G0110, PH01001492G0440, PH01001493G0160, PH01001494G0060, PH01001494G0280, PH01001495G0020, PH01001495G0300, PH01001496G0450, PH01001496G0470, PH01001497G0450, PH01001498G0080, PH01001500G0090, PH01001501G0370,
PH01001504G0200, PH01001506G0150, PH01001507G0110, PH01001507G0240, PH01001508G0060, PH01001508G0150, PH01001509G0200, PH01001510G0330, PH01001510G0340, PH01001511G0140, PH01001511G0400, PH01001513G0020, PH01001514G0070, PH01001514G0480, PH01001516G0020, PH01001516G0170, PH01001519G0020, PH01001519G0340, PH01001519G0510, PH01001520G0190, PH01001521G0430, PH01001523G0230, PH01001523G0600, PH01001524G0230, PH01001525G0180,
PH01001528G0080, PH01001528G0240, PH01001529G0060, PH01001531G0200, PH01001532G0380, PH01001533G0120, PH01001533G0290, PH01001533G0300, PH01001537G0050, PH01001537G0340, PH01001537G0400, PH01001538G0330, PH01001540G0120, PH01001540G0200, PH01001542G0200, PH01001543G0120, PH01001543G0160, PH01001544G0040, PH01001544G0190, PH01001544G0200, PH01001546G0080, PH01001546G0220, PH01001547G0180, PH01001547G0230, PH01001547G0360,
PH01001549G0090, PH01001551G0040, PH01001552G0080, PH01001555G0390, PH01001556G0100, PH01001556G0320, PH01001556G0330, PH01001556G0450, PH01001558G0300, PH01001559G0180, PH01001559G0380, PH01001564G0280, PH01001568G0040, PH01001570G0170, PH01001571G0040, PH01001571G0050, PH01001573G0110, PH01001573G0200, PH01001573G0220, PH01001573G0260, PH01001573G0480, PH01001573G0550, PH01001575G0320, PH01001577G0460, PH01001578G0280,
PH01001579G0460, PH01001580G0170, PH01001580G0280, PH01001580G0340, PH01001580G0360, PH01001580G0430, PH01001580G0440, PH01001584G0340, PH01001586G0270, PH01001587G0250, PH01001590G0100, PH01001590G0290, PH01001592G0110, PH01001592G0130, PH01001592G0360, PH01001592G0390, PH01001592G0470, PH01001592G0500, PH01001593G0110, PH01001593G0400, PH01001599G0330, PH01001601G0310, PH01001601G0450, PH01001604G0080, PH01001604G0380,
PH01001605G0150, PH01001605G0350, PH01001607G0220, PH01001608G0150, PH01001608G0180, PH01001608G0220, PH01001608G0280, PH01001609G0120, PH01001612G0170, PH01001612G0430, PH01001615G0050, PH01001615G0130, PH01001616G0240, PH01001617G0040, PH01001618G0230, PH01001618G0260, PH01001618G0340, PH01001618G0350, PH01001619G0300, PH01001620G0350, PH01001620G0360, PH01001621G0330, PH01001621G0360, PH01001621G0390, PH01001621G0490,
PH01001622G0070, PH01001622G0290, PH01001622G0430, PH01001624G0040, PH01001624G0170, PH01001625G0290, PH01001626G0120, PH01001629G0480, PH01001631G0150, PH01001631G0260, PH01001634G0200, PH01001634G0360, PH01001635G0290, PH01001636G0400, PH01001638G0130, PH01001638G0150, PH01001638G0160, PH01001639G0310, PH01001639G0320, PH01001639G0340, PH01001642G0360, PH01001643G0420, PH01001646G0290, PH01001647G0020, PH01001650G0070,
PH01001650G0180, PH01001650G0330, PH01001654G0400, PH01001655G0240, PH01001655G0460, PH01001658G0060, PH01001658G0290, PH01001658G0380, PH01001659G0060, PH01001659G0170, PH01001659G0300, PH01001660G0020, PH01001660G0260, PH01001660G0380, PH01001663G0170, PH01001664G0030, PH01001665G0020, PH01001667G0110, PH01001668G0200, PH01001669G0130, PH01001670G0270, PH01001672G0220, PH01001672G0340, PH01001673G0110, PH01001673G0200,
PH01001674G0080, PH01001675G0090, PH01001678G0250, PH01001678G0320, PH01001678G0350, PH01001679G0290, PH01001683G0200, PH01001683G0210, PH01001684G0420, PH01001686G0150, PH01001686G0330, PH01001686G0510, PH01001688G0260, PH01001688G0300, PH01001688G0360, PH01001688G0440, PH01001689G0010, PH01001689G0140, PH01001690G0200, PH01001690G0310, PH01001692G0300, PH01001695G0130, PH01001695G0270, PH01001696G0220, PH01001697G0180
